EMBL GEMs Microbulbifer agarilyticus GP101: Cysteine Metabolism
Organism: Microbulbifer agarilyticus GP101
14 reactions and 18 genes.
The model file names no subsystems; reactions are grouped by the subsystem or pathway that their identifiers have in BiGG, VMH, KEGG or MetaCyc, so a group may be only a fragment of its pathway.

1. Alanyl aminopeptidase (cys-gly) (AMPTASECG), EC 3.4.13.18
   Cys-Gly + H2O -> L-Cysteine + Glycine  (cytosol)
   Genes: WP_077399992.1 or WP_077400813.1 or WP_077401901.1 or WP_077404423.1 or WP_077405618.1 or WP_077405831.1

2. Cysteine synthase  Thiosulfate (AHSERL4), EC 2.5.1.47, 2.5.1.49, 4.2.99.8
   O-Acetyl-L-serine + Reduced thioredoxin + Thiosulfate <-> Acetate + L-Cysteine + H+ + Sulfite + Oxidized thioredoxin  (cytosol)
   Genes: WP_077407581.1

3. Cysteine Desulfhydrase (CYSDS), EC 4.4.1.8
   L-Cysteine + H2O -> Hydrogen sulfide + Ammonium + Pyruvate  (cytosol)
   Genes: WP_077403607.1

4. Cysteine synthase (CYSS), EC 2.5.1.65
   O-Acetyl-L-serine + Hydrogen sulfide -> Acetate + L-Cysteine + H+  (cytosol)
   Genes: WP_077404480.1 or WP_077407581.1

5. Cysteine desulfurase (CYSDSF)
   L-Cysteine -> L-Alanine + Sulfur  (cytosol)
   Genes: WP_077405831.1

6. Cysteine synthase (CYSS_2), EC 2.5.1.47, 2.5.1.65
   O-Acetyl-L-serine + Hydrogen sulfide -> Acetate + L-Cysteine  (cytosol)
   Genes: WP_077407581.1

7. Sulfate adenyltransferase (SADT2), EC 2.7.7.4
   ATP + GTP + H2O + Sulfate -> Adenosine 5'-phosphosulfate + GDP + Phosphate + Diphosphate  (cytosol)
   Genes: WP_077406707.1

8. Adenylyl-sulfate kinase (ADSK), EC 2.7.1.25
   Adenosine 5'-phosphosulfate + ATP -> ADP + H+ + 3'-Phosphoadenylyl sulfate  (cytosol)
   Genes: WP_077399322.1 or WP_077402939.1

9. Phosphoadenylyl-sulfate reductase (thioredoxin) (PAPSR), EC 1.8.4.8
   3'-Phosphoadenylyl sulfate + Reduced thioredoxin -> 2 H+ + Adenosine 3',5'-bisphosphate + Sulfite + Oxidized thioredoxin  (cytosol)
   Genes: WP_077399614.1 or WP_077408319.1 or (WP_077399614.1 and WP_077408319.1)

10. 3',5'-bisphosphate nucleotidase (BPNT), EC 3.1.3.7
   H2O + Adenosine 3',5'-bisphosphate -> AMP + Phosphate  (cytosol)
   Genes: WP_077407579.1

11. Phosphoadenylyl-sulfate reductase (glutaredoxin) (PAPSR2), EC 1.8.4.8
   Glutaredoxin (reduced) + 3'-Phosphoadenylyl sulfate -> Glutaredoxin (oxidized) + 2 H+ + Adenosine 3',5'-bisphosphate + Sulfite  (cytosol)
   Genes: WP_077405131.1 or WP_077407470.1 or WP_077408319.1 or (WP_077405131.1 and WP_077408319.1) or (WP_077407470.1 and WP_077408319.1)

12. Serine O-acetyltransferase (SERAT), EC 2.3.1.30
   Acetyl-CoA + L-Serine <-> O-Acetyl-L-serine + CoA  (cytosol)
   Genes: WP_077407421.1

13. O-acetyl-L-serine sulfhydrylase (SLCYSS), EC 2.5.1.47
   O-Acetyl-L-serine + Thiosulfate -> Acetate + S-Sulfo-L-cysteine  (cytosol)
   Genes: WP_077407581.1

14. S-sulfo-L-cysteine sulfite lyase (SCYSSL)
   2 Reduced glutathione + S-Sulfo-L-cysteine -> L-Cysteine + Oxidized glutathione + H+ + Sulfite  (cytosol)

Genes: WP_077399322.1, WP_077402939.1, WP_077407581.1, WP_077399992.1, WP_077400813.1, WP_077401901.1, WP_077404423.1, WP_077405618.1, WP_077405831.1, WP_077407579.1, WP_077403607.1, WP_077404480.1, WP_077399614.1, WP_077408319.1, WP_077405131.1, WP_077407470.1, WP_077406707.1, WP_077407421.1